One subsystem of SRR22360832_bin.23 (ParkinsonLab/Chicken_microbiome), a genome-scale metabolic model of Candidatus Scatosoma pullistercoris: 22 reactions and 4 genes.

- NAD + Ethanol <=> H+ + NADH + Acetaldehyde in the cytosol. Ethanol:NAD+ oxidoreductase (EC 1.1.1.1), encoded by k141_153752_1405_2619 or k141_187810_1771_2823. KEGG R00754; MetaNetX MNXR95725.
- H2O + NAD + Acetaldehyde => 2 H+ + Acetate + NADH in the cytosol. Acetaldehyde:NAD+ oxidoreductase (EC 1.2.1.3, 1.1.1.70), encoded by k141_92372_5643_4342. KEGG R00710; MetaNetX MNXR95749.
- 2 H+ + NADH + beta-Alanine <=> H2O + NAD + 3-Aminopropanal in the cytosol. 3-aminopropanal:NAD+ oxidoreductase (EC 1.2.1.3, 1.1.1.70), encoded by k141_92372_5643_4342. KEGG R00904; MetaNetX MNXR95748.
- NAD + Glycerol <=> H+ + NADH + D-Glyceraldehyde in the cytosol. Glycerol:NAD+ oxidoreductase (EC 1.1.1.1), encoded by k141_153752_1405_2619 or k141_187810_1771_2823. KEGG R01036; MetaNetX MNXR95709.
- NAD + Retinol <=> H+ + NADH + Retinal in the cytosol. Retinol:NAD+ oxidoreductase (EC 1.1.1.1), encoded by k141_153752_1405_2619 or k141_187810_1771_2823. KEGG R02124; MetaNetX MNXR103439.
- H+ + NADH + Propanal <=> NAD + Optal in the cytosol. Propane-1,3-diol:NAD+ 1-oxidoreductase (EC 1.1.1.1), encoded by k141_153752_1405_2619 or k141_187810_1771_2823 or k141_92372_6888_5743. KEGG R02377; MetaNetX MNXR95727.
- NAD + 2-phenylethanol <=> H+ + NADH + alpha-Tolualdehyde in the cytosol. Phenylethylalcohol:NAD+ oxidoreductase (EC 1.1.1.1), encoded by k141_153752_1405_2619 or k141_187810_1771_2823. KEGG R02611; MetaNetX MNXR95722.
- H2O + NAD + Protocatechuatealdehyde <=> 2 H+ + NADH + Homoprotocatechuate in the cytosol. 3,4-Dihydroxyphenylacetaldehyde:NAD+ oxidoreductase (EC 1.2.1.3, 1.1.1.70), encoded by k141_92372_5643_4342. KEGG R03300; MetaNetX MNXR94831.
- NAD + Tyrosol <=> H+ + NADH + 4-Hydroxyphenylacetaldehyde in the cytosol. 4-Hydroxyphenylethanol:NAD+ oxidoreductase (EC 1.1.1.1), encoded by k141_153752_1405_2619 or k141_187810_1771_2823. KEGG R04304; MetaNetX MNXR108795.
- NAD + 5beta-Cholestane-3alpha,7alpha,26-triol <=> H+ + NADH + 3alpha,7alpha-Dihydroxy-5beta-cholestan-26-al in the cytosol. rxn03282 (EC 1.1.1.1), encoded by k141_153752_1405_2619 or k141_187810_1771_2823. KEGG R04805; MetaNetX MNXR109129.
- NAD + 3,4-Dihydroxyphenylethyleneglycol <=> H+ + NADH + 3,4-Dihydroxymandelaldehyde in the cytosol. 3,4-Dihydroxyphenylethyleneglycol:NAD+ oxidoreductase (EC 1.1.1.1), encoded by k141_153752_1405_2619 or k141_187810_1771_2823. KEGG R04880; MetaNetX MNXR94833.
- H2O + NAD + 3,4-Dihydroxymandelaldehyde <=> 2 H+ + NADH + Dihydroxymandelic acid in the cytosol. 3,4-Dihydroxymandelaldehyde:NAD+ oxidoreductase (EC 1.2.1.3, 1.1.1.70), encoded by k141_92372_5643_4342. KEGG R04882; MetaNetX MNXR109188.
- H2O + NAD + 3-Methoxy-4-hydroxyphenylglycolaldehyde <=> 2 H+ + NADH + Vanillylmandelic acid in the cytosol. 3-Methoxy-4-hydroxyphenylglycolaldehyde:NAD+ oxidoreductase (EC 1.2.1.3, 1.1.1.70), encoded by k141_92372_5643_4342. KEGG R04891; MetaNetX MNXR109196.
- NAD + Isoamyl alcohol <=> H+ + NADH + 3-Methylbutanal in the cytosol. 3-Methylbutanol:NAD(P) oxidoreductase (EC 1.1.1.1), encoded by k141_153752_1405_2619 or k141_187810_1771_2823. MetaNetX MNXR95720.
- NAD + 1-Naphthalenemethanol <=> H+ + NADH + 1-Naphthaldehyde in the cytosol. 1-hydroxymethylnaphthalene:NAD+ oxidoreductase (EC 1.1.1.1), encoded by k141_153752_1405_2619 or k141_187810_1771_2823. KEGG R06917; MetaNetX MNXR110642.
- NAD + (2-Naphthyl)methanol <=> H+ + NADH + 2-Naphthaldehyde in the cytosol. (2-naphthyl)methanol:NAD+ oxidoreductase (EC 1.1.1.1), encoded by k141_153752_1405_2619 or k141_187810_1771_2823. KEGG R06927; MetaNetX MNXR110652.
- H+ + NADH + Chloral hydrate => H2O + NAD + Trichloroethanol in the cytosol. Trichloroethanol:NAD+ oxidoreductase (EC 1.1.1.1), encoded by k141_153752_1405_2619 or k141_187810_1771_2823. KEGG R07105; MetaNetX MNXR110813.
- H+ + NADH + Aldophosphamide <=> NAD + Alcophosphamide in the cytosol. alcophosphamide:NAD+ oxidoreductase (EC 1.1.1.1), encoded by k141_153752_1405_2619 or k141_187810_1771_2823. KEGG R08281; MetaNetX MNXR111836.
- NAD + 2-Phenyl-1,3-propanediol monocarbamate <=> H+ + NADH + 3-Carbamoyl-2-phenylpropionaldehyde in the cytosol. 2-phenyl-1,3-propanediol monocarbamate:NAD+ oxidoreductase (EC 1.1.1.1), encoded by k141_153752_1405_2619 or k141_187810_1771_2823. KEGG R08306; MetaNetX MNXR111858.
- NAD + 4-Hydroxy-5-phenyltetrahydro-1,3-oxazin-2-one <=> H+ + NADH + 5-Phenyl-1,3-oxazinane-2,4-dione in the cytosol. 4-hydroxy-5-phenyltetrahydro-1,3-oxazin-2-one:NAD+ oxidoreductase (EC 1.1.1.1), encoded by k141_153752_1405_2619 or k141_187810_1771_2823. KEGG R08310; MetaNetX MNXR111862.
- NAD + trans-3-Chloro-2-propene-1-ol <=> H+ + NADH + 3-Chloroallyl aldehyde in the cytosol. trans-3-Chloro-2-propene-1-ol:NAD+ oxidoreductase (EC 1.1.1.1), encoded by k141_153752_1405_2619 or k141_187810_1771_2823. KEGG R05233; MetaNetX MNXR109409.
- NAD + cis-3-Chloro-2-propene-1-ol <=> H+ + NADH + cis-3-Chloroallyl aldehyde in the cytosol. cis-3-Chloro-2-propene-1-ol:NAD+ oxidoreductase (EC 1.1.1.1), encoded by k141_153752_1405_2619 or k141_187810_1771_2823. KEGG R05234; MetaNetX MNXR109410.

Genes: k141_92372_5643_4342, k141_153752_1405_2619, k141_187810_1771_2823, k141_92372_6888_5743

Subsystem: L-tryptophan degradation V (side chain pathway)